Amine and polyamine biosynthesis

Organism: Dioscorea rotundata
Source: Plant Reactome R-DRO-5096066; GO: amine biosynthetic process (GO:0009309)

Inferred computationally, by protein orthology, from the curated rice pathway; names of forms and residue numbers follow that pathway's proteins.

Part of: Metabolism and regulation
Sub-pathways:
- Putrescine biosynthesis II
- Spermine biosynthesis
- Spermidine biosynthesis
- Allantoin degradation

Participating genes (sub-pathways included) (12): DRNTG_13989, LOC120251796, LOC120253130, LOC120253400, LOC120266612, LOC120266703, LOC120266724, LOC120266996, LOC120275063, LOC120278846, LOC120278885, LOC120279340